Thiamine biosynthesis in Ignatzschineria rhizosphaerae HR5S32

Genome GCF_022655595.1 (Gammaproteobacteria); 7 of 11 orthologous groups present.

- ThiC, 4-amino-2-methyl-5-hydroxymethylpyrimidine (HMP) synthase ThiC (COG0422; EC 4.1.99.17): MMG00_RS00155 (WP_242149728.1, 595 aa)
  5-amino-1-(5-phospho-beta-D-ribosyl)imidazole + S-adenosyl-L-methionine = 4-amino-2-methyl-5-(phosphooxymethyl)pyrimidine + CO + 5'-deoxyadenosine + formate + L-methionine + 3 H(+)
- ThiD, Hydroxymethylpyrimidine/phosphomethylpyrimidine kinase (COG0351; EC 2.7.1.49;EC 2.7.4.7): MMG00_RS05295 (WP_242152428.1, 264 aa), MMG00_RS11735 (WP_242148545.1, 269 aa)
  4-amino-5-hydroxymethyl-2-methylpyrimidine + ATP = 4-amino-2-methyl-5-(phosphooxymethyl)pyrimidine + ADP + H(+); 4-amino-2-methyl-5-(phosphooxymethyl)pyrimidine + ATP = 4-amino-2-methyl-5-(diphosphooxymethyl)pyrimidine + ADP
- ThiS, Sulfur carrier protein ThiS (COG2104): MMG00_RS09080 (WP_242147570.1, 70 aa)
- ThiE, Thiamine monophosphate synthase (COG0352; EC 2.5.1.3): MMG00_RS05300 (WP_242152432.1, 224 aa), MMG00_RS09085 (WP_242147572.1, 211 aa)
  (1) 2-[(2R,5Z)-2-carboxy-4-methylthiazol-5(2H)-ylidene]ethyl phosphate + 4-amino-2-methyl-5-(diphosphooxymethyl)pyrimidine + 2 H(+) = thiamine phosphate + CO2 + diphosphate. (2) 2-(2-carboxy-4-methylthiazol-5-yl)ethyl phosphate + 4-amino-2-methyl-5-(diphosphooxymethyl)pyrimidine + 2 H(+) = thiamine phosphate + CO2 + diphosphate. (3) 4-methyl-5-(2-phosphooxyethyl)-thiazole + 4-amino-2-methyl-5-(diphosphooxymethyl)pyrimidine + H(+) = thiamine phosphate + diphosphate
- ThiG, Thiazole synthase ThiGH, ThiG subunit (COG2022; EC 2.8.1.10): MMG00_RS09075 (WP_270049288.1, 258 aa)
  [ThiS sulfur-carrier protein]-C-terminal-Gly-aminoethanethioate + 2-iminoacetate + 1-deoxy-D-xylulose 5-phosphate = [ThiS sulfur-carrier protein]-C-terminal Gly-Gly + 2-[(2R,5Z)-2-carboxy-4-methylthiazol-5(2H)-ylidene]ethyl phosphate + 2 H2O + H(+)
- ThiM, Hydroxyethylthiazole kinase (COG2145; EC 2.7.1.50): MMG00_RS05305 (WP_242152435.1, 278 aa)
  5-(2-hydroxyethyl)-4-methylthiazole + ATP = 4-methyl-5-(2-phosphooxyethyl)-thiazole + ADP + H(+)
- ThiN, Thiamine pyrophosphokinase (COG1564; EC 2.7.6.2): MMG00_RS06275 (WP_242152975.1, 225 aa)
  thiamine + ATP = thiamine diphosphate + AMP + H(+)
Not found in this genome: ThiI (COG0301), ThiH (COG1060), ThiL (COG0611), ThiR (COG1992)
